DNA replication Initiation

Organism: Beta vulgaris
Source: Plant Reactome R-BVU-9675824; GO: DNA replication initiation (GO:0006270)

Inferred computationally, by protein orthology, from the curated rice pathway; names of forms and residue numbers follow that pathway's proteins.

Parent pathway: Synthesis of DNA

Steps, following the curated links (steps without a link are placed after those that make their inputs):

Step 1. Formation of GINS complex
Inputs: LOC104890816 + LOC104904115 + LOC104906404 + LOC104888466
Outputs: GINS complex
Location: nucleoplasm
Where:
  GINS complex = complex of LOC104890816, LOC104904115, LOC104906404, LOC104888466
Next: step 2

Step 2. Recruitment of multiple proteins at replication fork
Inputs: LOC104908923 + GINS complex + MCM2-7 + Replication Fork
Outputs: Unwinding complex at replication fork
Location: nucleoplasm
Where:
  MCM2-7 = complex of LOC104901364, LOC104883739, LOC104904296, LOC104901820, LOC104898787, LOC104894762
  Unwinding complex at replication fork = complex of Replication Fork, LOC104908923, GINS complex, MCM2-7

Step 3. Synthesis of 6-10 nucelotide RNA primer at origin
Inputs: DNA polymerase alpha:primase:POLE:origin complex + NTP
Outputs: POLE + RNA primer:origin duplex:DNA polymerase alpha:primase complex
Location: nucleoplasm
Catalyst: DNA polymerase alpha:primase:POLE:origin complex, DNA-directed RNA polymerase activity (EC 2.7.7.6)
Where:
  DNA polymerase alpha:primase:POLE:origin complex = complex of LOC104884463, LOC104897633, LOC104897536, Ghost homologue of POLA4, 2 Ghost homologue of POLE1, Ghost homologue of POLE2, LOC104888021, origin of replication
  NTP = any of ATP, CTP, GTP, UTP
  POLE = complex of Ghost homologue of POLE1, LOC104888021
  RNA primer:origin duplex:DNA polymerase alpha:primase complex = complex of RNA primer, origin of replication, DNA polymerase alpha:primase
  DNA polymerase alpha:primase = complex of LOC104884463, LOC104897633, LOC104897536, Ghost homologue of POLA4
Follows, from another pathway: Binding of DNA polymerase alpha:primase at origin (in Activation of pre-replication complex)
Next: step 4

Step 4. Synthesis of 20 nucelotide primer at origin
Inputs: RNA primer:origin duplex:DNA polymerase alpha:primase complex + dATP + dCTP + dGTP + dTTP
Outputs: RNA primer:origin duplex:DNA primer
Location: nucleoplasm
Catalyst: DNA polymerase alpha:primase, DNA-directed DNA polymerase activity (EC 2.7.7.7)
Where:
  RNA primer:origin duplex:DNA primer = complex of DNA primer, RNA primer:origin duplex:DNA polymerase alpha:primase complex
Leads on, in another pathway, to: Binding of RFC (in Leading strand synthesis)

Step 5. MCM2-7 mediated fork unwinding
Inputs: Replication Fork
Outputs: Unwound Replication Fork
Location: nucleoplasm
Catalyst: MCM2-7, helicase activity
Leads on, in another pathway, to: Leading strand synthesis; Lagging strand synthesis

Members (15): LOC104883739, LOC104884463, LOC104888021, LOC104888466, LOC104890816, LOC104894762, LOC104897536, LOC104897633, LOC104898787, LOC104901364, LOC104901820, LOC104904115, LOC104904296, LOC104906404, LOC104908923